Nitrogen metabolism in Tolypocladium paradoxum

Class: Energy metabolism. Proteins placed by automatic annotation (unreviewed entries).

Member: glutamate synthase (NADH) (EC 1.4.1.14). Genes: TPAR_01416 (A0A2S4L7F8)
  2 L-glutamate + NAD(+) = L-glutamine + 2-oxoglutarate + NADH + H(+) [RHEA:13753]
